MapMan bin: RNA biosynthesis > transcriptional regulation > Homeobox  transcription factor superfamily > transcription factor (HD-ZIP I/II)
Species: Olea europaea
Database: MapMan bin assignment (PLAZA 5.0)
Identifier: 15.5.3.1
Parent bin: RNA biosynthesis > transcriptional regulation > Homeobox  transcription factor superfamily

Genes assigned to this bin (56):
Oeu037035.2, Oeu024864.1, Oeu054678.1, Oeu028296.1, Oeu038882.1, Oeu012394.1, Oeu024185.1, Oeu014313.1, Oeu019112.1, Oeu061017.1, Oeu045414.1, Oeu043065.1, Oeu040698.1, Oeu011699.2, Oeu039052.1, Oeu036693.1, Oeu014569.1, Oeu000620.1, Oeu006202.1, Oeu063870.1, Oeu021608.1, Oeu033311.1, Oeu022830.1, Oeu034833.1, Oeu023236.1,
Oeu048734.2, Oeu051090.1, Oeu060931.1, Oeu032553.1, Oeu032369.1, Oeu024184.1, Oeu014923.1, Oeu012161.1, Oeu062125.1, Oeu002551.1, Oeu042954.1, Oeu061529.1, Oeu001594.1, Oeu007865.1, Oeu036692.1, Oeu061813.1, Oeu024186.1, Oeu000886.1, Oeu034892.1, Oeu013380.1, Oeu024216.1, Oeu027700.1, Oeu017007.1, Oeu028309.1, Oeu062913.1,
Oeu021609.1, Oeu039844.1, Oeu013585.1, Oeu005327.1, Oeu012603.1, Oeu056501.1
